NADH dehydrogenase in Geitlerinema PCC 7407

Genome GCF_000317045.1 (Cyanobacteriota); 14 of 15 orthologous groups present.

- NuoB, NADH:ubiquinone oxidoreductase 20 kD subunit (chain B) or related Fe-S oxidoreductase (COG0377; EC 7.1.1.2): GEI7407_RS01655 (WP_015170391.1, 248 aa)
- NuoD, NADH:ubiquinone oxidoreductase 49 kD subunit (chain D) (COG0649; EC 7.1.1.2): GEI7407_RS12315 (WP_015172513.1, 394 aa)
- NuoK, NADH:ubiquinone oxidoreductase subunit 11 or 4L (chain K) (COG0713; EC 7.1.1.2): GEI7407_RS00255 (WP_015170123.1, 101 aa)
- NuoA, NADH:ubiquinone oxidoreductase subunit 3 (chain A) (COG0838; EC 7.1.1.2): GEI7407_RS01660 (WP_041268594.1, 120 aa)
- NuoJ, NADH:ubiquinone oxidoreductase subunit 6 (chain J) (COG0839; EC 7.1.1.2): GEI7407_RS00260 (WP_015170124.1, 205 aa)
- NuoC, NADH:ubiquinone oxidoreductase 27 kD subunit (chain C) (COG0852; EC 7.1.1.2): GEI7407_RS01650 (WP_015170390.1, 178 aa)
- NuoH, NADH:ubiquinone oxidoreductase subunit 1 (chain H) (COG1005; EC 7.1.1.2): GEI7407_RS00270 (WP_015170126.1, 372 aa)
- NuoN, NADH:ubiquinone oxidoreductase subunit 2 (chain N) (COG1007; EC 7.1.1.2): GEI7407_RS06100 (WP_015171262.1, 526 aa)
- NuoM, NADH:ubiquinone oxidoreductase subunit 4 (chain M) (COG1008; EC 7.1.1.2): GEI7407_RS02125 (WP_015170477.1, 517 aa), GEI7407_RS05055 (WP_015171058.1, 536 aa), GEI7407_RS13100 (WP_015172669.1, 510 aa), GEI7407_RS14685 (WP_015172987.1, 529 aa)
- NuoL, Membrane H+-translocase/NADH:ubiquinone oxidoreductase subunit 5 (chain L)/Multisubunit Na+/H+ antiporter, MnhA subunit (COG1009; EC 7.1.1.2): GEI7407_RS02130 (WP_015170478.1, 615 aa), GEI7407_RS13090 (WP_015172667.1, 613 aa), GEI7407_RS14690 (WP_015172988.1, 690 aa)
- NuoG, NADH dehydrogenase/NADH:ubiquinone oxidoreductase 75 kD subunit (chain G) (COG1034; EC 7.1.1.2): GEI7407_RS06850 (WP_015171410.1, 79 aa), GEI7407_RS09740 (WP_015171980.1, 238 aa)
- NuoI, Formate hydrogenlyase subunit 6/NADH:ubiquinone oxidoreductase 23 kD subunit (chain I) (COG1143; EC 7.1.1.2): GEI7407_RS00265 (WP_015170125.1, 204 aa), GEI7407_RS05525 (WP_015171149.1, 74 aa), GEI7407_RS07515 (WP_015171541.1, 134 aa)
- NuoF, NADH:ubiquinone oxidoreductase, NADH-binding 51 kD subunit (chain F) (COG1894; EC 7.1.1.2): GEI7407_RS09745 (WP_015171981.1, 542 aa)
- NuoE, NADH:ubiquinone oxidoreductase 24 kD subunit (chain E) (COG1905; EC 7.1.1.2): GEI7407_RS07035 (WP_015171447.1, 217 aa), GEI7407_RS09745 (WP_015171981.1, 542 aa), GEI7407_RS09750 (WP_015171982.1, 181 aa)
Not found in this genome: NDUFA12 (COG3761)
